5-phospho-alpha-D-ribose 1-diphosphate biosynthesis in Iodobacter ciconiae

Class: Metabolic intermediate biosynthesis. Proteins placed by automatic annotation (unreviewed entries).

Sub-pathway: 5-phospho-alpha-D-ribose 1-diphosphate from D-ribose 5-phosphate (route I)
Step 1 of 1: ribose-phosphate diphosphokinase (EC 2.7.6.1). Genes: prs (EJO50_13325, A0A3S8ZV43)
  D-ribose 5-phosphate + ATP = 5-phospho-alpha-D-ribose 1-diphosphate + AMP + H(+) [RHEA:15609]

Not placed at a step:
Member: phosphopentomutase (EC 5.4.2.7). Genes: deoB (EJO50_13690, A0A3S8ZVB5)
  alpha-D-ribose 1-phosphate = D-ribose 5-phosphate [RHEA:18793]
  2-deoxy-alpha-D-ribose 1-phosphate = 2-deoxy-D-ribose 5-phosphate [RHEA:27658]
